# Insulin secretion - Acinonyx jubatus (cheetah)
KEGG pathway aju04911
Organism: Acinonyx jubatus (cheetah) (Eukaryotes > Animals > Mammals > Carnivora)
Genes are placed on KEGG's reference pathway by orthology. The organism may not use every step.
Class: Organismal Systems > Endocrine system

Interactions and regulation (reference wiring, genes placed by orthology):
- Key: -> activation, -| inhibition, => induced expression, =| repressed expression, --- binding, -+- dissociation, ..> indirect effect, -/- lost interaction, ... state change.
- ATP -| TRPM4; ABCC8
- Calcium cation -> CAMK2B group (CAMK2B, CAMK2G, CAMK2D, CAMK2A)
- GCG -> GLP1R
- GLP1R -> 106969924 [GNAS]/106969942 [GNAS]
- 106969924 [GNAS]/106969942 [GNAS] -> ADCY1 group (ADCY1, ADCY2, ADCY3, ADCY4, ADCY5, ADCY6, ADCY7, ADCY8, ADCY9)
- ADCY1 group -> 3',5'-Cyclic AMP
- 3',5'-Cyclic AMP -> PRKACB/PRKACA; RAPGEF4
- PRKACB/PRKACA -> CREB1 group (CREB1, ATF2, ATF4, CREB3L2, CREB3L3, CREB3L1, CREB3, CREB3L4, CREB5, ATF6B); CACNA1C group (CACNA1C, CACNA1D, CACNA1F, CACNA1S); PDX1; ITPR3
- PRKACB/PRKACA -| ABCC8
- PDX1 => INS
- CREB1 group => INS
- RAPGEF4 -> the complex of RIMS2 + PCLO; RYR2
- RAPGEF4 -| ABCC8
- the complex of RIMS2 + PCLO -> RAB3A
- GIP -> GPR119
- GPR119 -> 106969924 [GNAS]/106969942 [GNAS]
- ADCYAP1 -> ADCYAP1R1
- ADCYAP1R1 -> 106969924 [GNAS]/106969942 [GNAS]; GNAQ/GNA11
- GNAQ/GNA11 -> PLCB2 group (PLCB2, PLCB4, PLCB1, PLCB3)
- PLCB2 group -> D-myo-Inositol 1,4,5-trisphosphate; Diacylglycerol
- D-myo-Inositol 1,4,5-trisphosphate -> ITPR3
- Diacylglycerol -> PRKCA/PRKCB/PRKCG
- CCK -> CCKAR
- CCKAR -> GNAQ/GNA11
- Acetylcholine -> CHRM3
- CHRM3 -> GNAQ/GNA11
- Fatty acid -> FFAR1
- FFAR1 -> GNAQ/GNA11

Genes:
- FXYD2 (106966269): sodium/potassium-transporting ATPase subunit gamma isoform X2 [K01538]
- ATP1A1 (106969643): sodium/potassium-transporting ATPase subunit alpha-1 [K01539; EC 7.2.2.13]
- 106978517: sodium/potassium-transporting ATPase subunit alpha-4 isoform X1 [K01539; EC 7.2.2.13]
- ATP1A2 (106985576): sodium/potassium-transporting ATPase subunit alpha-2 [K01539; EC 7.2.2.13]
- ATP1A3 (106987698): sodium/potassium-transporting ATPase subunit alpha-3 isoform X1 [K01539; EC 7.2.2.13]
- ATP1B1 (106966210): sodium/potassium-transporting ATPase subunit beta [K01540]
- ATP1B2 (106972503): sodium/potassium-transporting ATPase subunit beta [K01540]
- ATP1B3 (106981973): sodium/potassium-transporting ATPase subunit beta [K01540]
- ATP1B4 (106986116): sodium/potassium-transporting ATPase subunit beta [K01540]
- PRKCA (106975306): protein kinase C alpha type isoform X1 [K02677; EC 2.7.11.13]
- CHRM3 (106982521): muscarinic acetylcholine receptor M3 [K04131]
- CCKAR (106975102): cholecystokinin receptor type A isoform X2 [K04194]
- FFAR1 (106974686): free fatty acid receptor 1 [K04325]
- PRKACB (106973352): cAMP-dependent protein kinase catalytic subunit beta isoform X1 [K04345; EC 2.7.11.11]
- PRKACA (106985791): cAMP-dependent protein kinase catalytic subunit alpha isoform X1 [K04345; EC 2.7.11.11]
- RAPGEF4 (106987935): rap guanine nucleotide exchange factor 4 isoform X1 [K04351]
- ATF4 (106979942): cyclic AMP-dependent transcription factor ATF-4 [K04374]
- ATF2 (106988085): cyclic AMP-dependent transcription factor ATF-2 isoform X1 [K04450]
- CAMK2B (106968235): calcium/calmodulin-dependent protein kinase type II subunit beta isoform X1 [K04515; EC 2.7.11.17]
- CAMK2G (106970983): calcium/calmodulin-dependent protein kinase type II subunit gamma isoform X1 [K04515; EC 2.7.11.17]
- CAMK2D (106977318): calcium/calmodulin-dependent protein kinase type II subunit delta isoform X1 [K04515; EC 2.7.11.17]
- CAMK2A (106985400): calcium/calmodulin-dependent protein kinase type II subunit alpha isoform X1 [K04515; EC 2.7.11.17]
- INS (113595531): insulin [K04526]
- STX1A (106977514): syntaxin-1A isoform X2 [K04560]
- GLP1R (106972745): glucagon-like peptide 1 receptor [K04581]
- ADCYAP1R1 (106968665): pituitary adenylate cyclase-activating polypeptide type I receptor isoform X2 [K04587]
- 106969924: neuroendocrine secretory protein 55 [K04632]
- 106969942: guanine nucleotide-binding protein G(s) subunit alpha isoform X1 [K04632]
- GNAQ (106975317): guanine nucleotide-binding protein G(q) subunit alpha [K04634]
- GNA11 (106982140): guanine nucleotide-binding protein subunit alpha-11 [K04635]
- CACNA1C (106965473): voltage-dependent calcium channel L type alpha-1C [K04850]
- CACNA1D (106986998): voltage-dependent calcium channel L type alpha-1D [K04851]
- CACNA1F (106988999): voltage-dependent calcium channel L type alpha-1F [K04853]
- CACNA1S (106974264): voltage-dependent calcium channel L type alpha-1S [K04857]
- KCNMA1 (106969710): potassium large conductance calcium-activated channel subfamily M alpha member 1 [K04936]
- KCNMB1 (106973444): calcium-activated potassium channel subunit beta-1 [K04937]
- KCNMB2 (106973878): calcium-activated potassium channel subunit beta-2 isoform X2 [K04938]
- KCNMB3 (106973881): calcium-activated potassium channel subunit beta-3 isoform X1 [K04939]
- KCNMB4 (106967409): calcium-activated potassium channel subunit beta-4 [K04941]
- KCNN1 (106969153): potassium intermediate/small conductance calcium-activated channel subfamily N member 1 [K04942]
- KCNN2 (106970052): small conductance calcium-activated potassium channel protein 2 isoform X1 [K04943]
- KCNN3 (106988379): potassium intermediate/small conductance calcium-activated channel subfamily N member 3 [K04944]
- KCNN4 (106973618): potassium intermediate/small conductance calcium-activated channel subfamily N member 4 [K04945]
- ITPR3 (106976077): inositol 1,4,5-triphosphate receptor type 3 [K04960]
- RYR2 (106987226): ryanodine receptor 2 [K04962]
- TRPM4 (106988668): transient receptor potential cation channel subfamily M member 4 [K04979]
- KCNJ11 (106977484): potassium inwardly-rectifying channel subfamily J member 11 [K05004]
- ABCC8 (106977473): ATP-binding cassette subfamily C (CFTR/MRP) member 8 [K05032]
- CCK (106966668): cholecystokinin [K05226]
- GIP (106980493): gastric inhibitory polypeptide [K05258]
- GCG (106984562): pro-glucagon isoform X1 [K05259]
- ADCYAP1 (106965762): pituitary adenylate cyclase-activating polypeptide isoform X2 [K05262]
- KCNU1 (106978391): potassium channel subfamily U member 1 isoform X1 [K05274]
- PLCB2 (106968579): 1-phosphatidylinositol 4,5-bisphosphate phosphodiesterase beta-2 isoform X1 [K05858; EC 3.1.4.11]
- PLCB4 (106976431): 1-phosphatidylinositol 4,5-bisphosphate phosphodiesterase beta-4 isoform X1 [K05858; EC 3.1.4.11]
- PLCB1 (106976432): 1-phosphatidylinositol 4,5-bisphosphate phosphodiesterase beta-1 isoform X1 [K05858; EC 3.1.4.11]
- PLCB3 (106981698): 1-phosphatidylinositol 4,5-bisphosphate phosphodiesterase beta-3 isoform X1 [K05858; EC 3.1.4.11]
- CREB1 (106967098): cyclic AMP-responsive element-binding protein 1 isoform X3 [K05870]
- SLC2A1 (106970163): solute carrier family 2, facilitated glucose transporter member 1 [K07299]
- SLC2A2 (106990050): solute carrier family 2, facilitated glucose transporter member 2 isoform X2 [K07593]
- PDX1 (106985533): insulin promoter factor 1 [K07594]
- RAB3A (106969088): ras-related protein Rab-3A isoform X2 [K07882]
- ADCY1 (106968223): adenylate cyclase type 1 [K08041; EC 4.6.1.1]
- ADCY2 (106971248): adenylate cyclase type 2 isoform X1 [K08042; EC 4.6.1.1]
- ADCY3 (106989109): adenylate cyclase type 3 isoform X1 [K08043; EC 4.6.1.1]
- ADCY4 (106987869): adenylate cyclase type 4 isoform X5 [K08044; EC 4.6.1.1]
- ADCY5 (106984082): adenylate cyclase type 5 isoform X1 [K08045; EC 4.6.1.1]
- ADCY6 (106969297): adenylate cyclase type 6 isoform X1 [K08046; EC 4.6.1.1]
- ADCY7 (106985835): adenylate cyclase type 7 isoform X4 [K08047; EC 4.6.1.1]
- ADCY8 (106976879): adenylate cyclase type 8 isoform X1 [K08048; EC 4.6.1.1]
- ADCY9 (106978803): adenylate cyclase type 9 [K08049; EC 4.6.1.1]
- GPR119 (106981568): glucose-dependent insulinotropic receptor [K08424]
- CREB5 (106987665): cyclic AMP-responsive element-binding protein 5 isoform X6 [K09047]
- CREB3L2 (106970423): cyclic AMP-responsive element-binding protein 3-like protein 2 isoform X1 [K09048]
- CREB3L3 (106975473): cyclic AMP-responsive element-binding protein 3-like protein 3 isoform X1 [K09048]
- CREB3L1 (106978069): cyclic AMP-responsive element-binding protein 3-like protein 1 [K09048]
- CREB3 (106981255): cyclic AMP-responsive element-binding protein 3 [K09048]
- CREB3L4 (106987262): cyclic AMP-responsive element-binding protein 3-like protein 4 isoform X1 [K09048]
- ATF6B (106983500): cyclic AMP-dependent transcription factor ATF-6 beta isoform X4 [K09049]
- GCK (106968236): hexokinase-4 isoform X1 [K12407; EC 2.7.1.2]
- VAMP2 (106972449): vesicle-associated membrane protein 2 [K13504]
- RIMS2 (106980061): regulating synaptic membrane exocytosis protein 2 isoform X42 [K15297]
- PCLO (106975657): protein piccolo isoform X1 [K16882]
- SNAP25 (106983341): synaptosomal-associated protein 25 isoform X1 [K18211]
- PRKCB (106970449): protein kinase C beta type isoform X1 [K19662; EC 2.7.11.13]
- PRKCG (106980855): protein kinase C gamma type isoform X1 [K19663; EC 2.7.11.13]
